A KEGG organism pathway
Organism: Bacteroides finegoldii (Prokaryotes > Bacteria > Bacteroidota > Bacteroides)
The steps and any description are KEGG's general ones. This genome's genes are matched to them by orthology.
Only part of this genome's gene assignments is listed here.

Reaction sequence 1:
(1) Acetyl-CoA <=> Acetyl phosphate. Acetyl-CoA + Orthophosphate <=> CoA + Acetyl phosphate (R00230, EC 2.3.1.8). Catalysed by phosphate acetyltransferase: BFINE_03720.
(2) Acetyl phosphate <=> Acetate. ATP + Acetate <=> ADP + Acetyl phosphate (R00315, EC 2.7.2.1). Catalysed by acetate kinase: ackA (BFINE_03710).

Further reactions:
  Acetyl-CoA => Malonyl-CoA. ATP + Acetyl-CoA + HCO3- <=> ADP + Orthophosphate + Malonyl-CoA (R00742, EC 6.4.1.2). Catalysed by acetyl-CoA carboxylase, biotin carboxylase subunit: BFINE_54670.
  Succinate <=> Fumarate. Quinone + Succinate <=> Hydroquinone + Fumarate (R02164, EC 1.3.5.1). Catalysed by succinate dehydrogenase cytochrome b subunit: BFINE_13200.
  Fumarate <=> (S)-Malate. (S)-Malate <=> Fumarate + H2O (R01082, EC 4.2.1.2). Catalysed by fumarate hydratase, class I: BFINE_00870.
  Acetyl-CoA => Pyruvate. 2 Reduced ferredoxin + Acetyl-CoA + CO2 + 2 H+ <=> 2 Oxidized ferredoxin + Pyruvate + CoA (R01196, EC 1.2.7.1, 1.2.7.11). Catalysed by 2-oxoglutarate/2-oxoacid ferredoxin oxidoreductase subunit alpha: BFINE_14880, BFINE_47870; 2-oxoglutarate/2-oxoacid ferredoxin oxidoreductase subunit beta: BFINE_14840, BFINE_47880; pyruvate-ferredoxin/flavodoxin oxidoreductase: BFINE_52720.
  Acetyl-CoA => Pyruvate. Pyruvate + CoA + Oxidized flavodoxin <=> Acetyl-CoA + CO2 + Reduced flavodoxin (R10866, EC 1.2.8.1). Catalysed by pyruvate-ferredoxin/flavodoxin oxidoreductase: BFINE_52720.
  Pyruvate => Phosphoenolpyruvate. ATP + Pyruvate + Orthophosphate <=> AMP + Phosphoenolpyruvate + Diphosphate (R00206, EC 2.7.9.1). Catalysed by pyruvate, orthophosphate dikinase: BFINE_33900.
  Pyruvate => Oxaloacetate. ATP + Pyruvate + HCO3- <=> ADP + Orthophosphate + Oxaloacetate (R00344, EC 6.4.1.1). Catalysed by pyruvate carboxylase subunit B: BFINE_13110, BFINE_52470.
  Oxaloacetate => (S)-Malate. (S)-Malate + NAD+ <=> Oxaloacetate + NADH + H+ (R00342, EC 1.1.1.37). Catalysed by malate dehydrogenase: BFINE_17190, mdh (BFINE_18310).
  Succinyl-CoA => 2-Oxoglutarate. 2 Reduced ferredoxin + Succinyl-CoA + CO2 + 2 H+ <=> 2 Oxidized ferredoxin + 2-Oxoglutarate + CoA (R01197, EC 1.2.7.11, 1.2.7.3). Catalysed by 2-oxoglutarate/2-oxoacid ferredoxin oxidoreductase subunit alpha: BFINE_14880, BFINE_47870; 2-oxoglutarate/2-oxoacid ferredoxin oxidoreductase subunit beta: BFINE_14840, BFINE_47880.
  Formate + Tetrahydrofolate => 10-Formyltetrahydrofolate. Tetrahydrofolate + Formate + ATP <=> ADP + Orthophosphate + 10-Formyltetrahydrofolate (R00943, EC 6.3.4.3). Catalysed by formate--tetrahydrofolate ligase: fhs (BFINE_35670).
  10-Formyltetrahydrofolate => 5,10-Methenyltetrahydrofolate. 5,10-Methenyltetrahydrofolate + H2O <=> 10-Formyltetrahydrofolate + H+ (R01655, EC 3.5.4.9). Catalysed by methylenetetrahydrofolate dehydrogenase (NADP+) / methenyltetrahydrofolate cyclohydrolase: folD (BFINE_27770).
  5,10-Methenyltetrahydrofolate => 5,10-Methylenetetrahydrofolate. 5,10-Methylenetetrahydrofolate + NADP+ <=> 5,10-Methenyltetrahydrofolate + NADPH (R01220, EC 1.5.1.5). Catalysed by methylenetetrahydrofolate dehydrogenase (NADP+) / methenyltetrahydrofolate cyclohydrolase: folD.
  Acetate => Acetyl-CoA. ATP + Acetate + CoA <=> AMP + Diphosphate + Acetyl-CoA (R00235, EC 6.2.1.1). Catalysed by acetyl-CoA synthetase: BFINE_02640.

This pathway is Carbon fixation pathways in prokaryotes - Bacteroides finegoldii.
KEGG pathway bfin00720
Class: Metabolism > Energy metabolism

Carbon fixation is an important pathway for autotrophs living in various environments. Plants and cyanobacteria fix CO2 as organic compounds using solar energy mainly by the reductive pentose phosphate cycle (also called Calvin cycle, Calvin-Benson cycle, or Calvin-Benson-Bassham cycle). There are, at least, five additional carbon fixation pathways known to exist in autotrophic bacteria and archaea, which differ in reducing compounds, energy source, and oxygen sensitivity of enzymes. (i) The reductive citric acid cycle (Arnon-Buchanan cycle) is found in microaerophiles and anaerobes, such as green sulfur bacteria. In one complete turn of this cycle, four molecules of CO2 are fixed by the enzymes that are sensitive to oxygen, resulting in the production of one molecule of oxaloacetate, which is itself an intermediate of the cycle. (ii) The reductive acetyl-CoA pathway (Wood-Ljungdahl pathway) is found in strictly anaerobic bacteria and archaea (Proteobacteria, Planctomycetes, Spirochaetes, and Euryarchaeota), some of which are methane-forming. A bifunctional enzyme, carbon monoxide dehydrogenase/acetyl-CoA synthase, catalyzes the reactions from CO2 to CO and from CO2 to a methyl group, and then to generate acetyl-CoA. (iii) The 3-hydroxypropionate bicycle is found in some green non-sulphur bacteria of the family Chloroflexaceae. In one complete turn of this bicycle, three molecules of bicarbonate are converted into one molecule of pyruvate. In addition, this bicycle provides the secondary benefit of useful intermediates for biosynthesis: acetyl-CoA, glyoxylate, and succinyl-CoA. (iv) The hydroxypropionate-hydroxybutyrate cycle is found in aerobic Crenarchaeota, Acidianus, Metallosphaera, and Sulfolobales. Some of the intermediates and the carboxylation reactions are the same as in the 3-hydroxypropionate bicycle. One complete turn of this cycle generates two molecules of acetyl-CoA, one of which is reutilized in the the cycle and the other is removed for cell material biosynthesis. (v) The dicarboxylate-hydroxybutyrate cycle was named after its intermediates: succinate (a kind of dicarboxylate) and hydroxybutyrate. This cycle has been found only in Ignicoccus hospitals, a strictly anaerobic hyperthermophilic archaea. Recent genome study suggests that this cycle may exist in Desulfurococcales (to which Ignicoccus belongs) and Thermoproteales (a taxon close to the origin of archaea). The first half of the cycle, from acetyl-CoA to succinate-CoA, corresponds to the reductive citric acid cycle and the latter half of the cycle, from succinate-CoA to two molecules of acetyl-CoA, corresponds to the hydroxypropionate-hydroxybutyrate cycle.

Modules complete in this genome:
  Phosphate acetyltransferase-acetate kinase pathway, acetyl-CoA => acetate (M00579)
